A KEGG organism pathway
Organism: Poecilia formosa (Amazon molly) (Eukaryotes > Animals > Fishes > other Teleostei)
Genes are placed on KEGG's reference pathway by orthology. The organism may not use every step.

[Reaction sequence 1]
(1) L-Glutamate => gamma-L-Glutamyl-L-cysteine. ATP + L-Glutamate + L-Cysteine <=> ADP + Orthophosphate + gamma-L-Glutamyl-L-cysteine (R00894, EC 6.3.2.2). Catalysed by glutamate---cysteine ligase catalytic subunit: gclc (103134068); glutamate---cysteine ligase regulatory subunit: gclm (103138458).
(2) gamma-L-Glutamyl-L-cysteine => Glutathione. ATP + gamma-L-Glutamyl-L-cysteine + Glycine <=> ADP + Orthophosphate + Glutathione (R00497, EC 6.3.2.3). Catalysed by glutathione synthase: gss (103151325).

[Further reactions]
* gamma-L-Glutamyl-L-cysteine => L-Cysteine + 5-Oxoproline. gamma-L-Glutamyl-L-cysteine <=> 5-Oxoproline + L-Cysteine (R02743, EC 4.3.2.9). Catalysed by gamma-glutamylcyclotransferase: ggctb (103129844), ggcta (103135107).
* 5-Oxoproline => L-Glutamate. ATP + 5-Oxoproline + 2 H2O <=> ADP + Orthophosphate + L-Glutamate (R00251, EC 3.5.2.9). Catalysed by 5-oxoprolinase (ATP-hydrolysing): oplah (103135234).
* NADPH + Glutathione disulfide => NADP+ + Glutathione. 2 Glutathione + NADP+ <=> Glutathione disulfide + NADPH + H+ (R00115, EC 1.8.1.7). Catalysed by glutathione reductase (NADPH): gsr (103149582).
* Glutathione => Glutathione disulfide. Hydrogen peroxide + 2 Glutathione <=> Glutathione disulfide + 2 H2O (R00274, EC 1.11.1.9). Catalysed by glutathione peroxidase: gpx2 (103136209), gpx1a (103137328), gpx8 (103142036), gpx9 (103142286), gpx3 (103144552), gpx1b (103150706), gpx7 (103153764).
* Glutathione => Cys-Gly + L-Glutamate. Glutathione + H2O <=> Cys-Gly + L-Glutamate (R00494, EC 3.4.19.13). Catalysed by gamma-glutamyltranspeptidase / glutathione hydrolase: ggt7 (103141869), 103155258; gamma-glutamyltranspeptidase / glutathione hydrolase / leukotriene-C4 hydrolase: ggt5a (103141385), ggt1a (103141387), 103141404, ggt5b (103148775), ggt1b (103148782).
* Cys-Gly => Glycine + L-Cysteine. Cys-Gly + H2O <=> L-Cysteine + Glycine (R00899, EC 3.4.11.1, 3.4.11.2). Catalysed by leucyl aminopeptidase: 103145860; aminopeptidase N: anpeplb (103142519), 103148651, 103148652, 103149871, 103149872; cytosol aminopeptidase: lap3 (103136392).
* Glutathione + L-Amino acid => (5-L-Glutamyl)-L-amino acid + Cys-Gly. Glutathione + L-Amino acid <=> Cys-Gly + (5-L-Glutamyl)-L-amino acid (R01262, EC 2.3.2.2). Catalysed by gamma-glutamyltranspeptidase / glutathione hydrolase: ggt7, 103155258; gamma-glutamyltranspeptidase / glutathione hydrolase / leukotriene-C4 hydrolase: ggt5a, ggt1a, 103141404, ggt5b, ggt1b.
* (5-L-Glutamyl)-L-amino acid <=> 5-Oxoproline + L-Amino acid (R03749, EC 4.3.2.9). Catalysed by gamma-glutamylcyclotransferase: ggctb, ggcta.
* Glutathione => Glutathione disulfide. Insulin + 2 Glutathione <=> Reduced insulin + Glutathione disulfide (R02824, EC 1.8.4.2). Catalysed by protein-disulfide reductase (glutathione): txndc12 (103148573).
* Glutathione => Glutathione disulfide. Lipid hydroperoxide + 2 Glutathione <=> Lipid + Glutathione disulfide + 2 H2O (R03167, EC 1.11.1.12). Catalysed by phospholipid-hydroperoxide glutathione peroxidase: 103151222, 103151223, gpx4a (103155162).
* RX + Glutathione => R-S-Glutathione. RX + Glutathione <=> Halide + R-S-Glutathione (R03522, EC 2.5.1.18). Catalysed by glutathione S-transferase: mgst2 (103131845), 103133533, 103133534, gsta.1 (103134064), gstt1b (103138122), mgst1.2 (103138763), mgst3a (103140002), 103143309, 103143311, gstr (103143312), 103143313, 103143334, 103151067, mgst3b (103153610), 103154422, 107832871; glutathione S-transferase kappa 1: gstk1 (103136716); glutathione transferase: lancl1 (103148682).
* R-S-Glutathione => R-S-Cysteinylglycine + L-Glutamate. R-S-Glutathione + H2O <=> R-S-Cysteinylglycine + L-Glutamate (R03916, EC 2.3.2.2). Catalysed by gamma-glutamyltranspeptidase / glutathione hydrolase: ggt7, 103155258; gamma-glutamyltranspeptidase / glutathione hydrolase / leukotriene-C4 hydrolase: ggt5a, ggt1a, 103141404, ggt5b, ggt1b.
* R-S-Cysteinylglycine => S-Substituted L-cysteine + Glycine. R-S-Cysteinylglycine + H2O <=> S-Substituted L-cysteine + Glycine (R04951, EC 3.4.11.1, 3.4.11.2). Catalysed by leucyl aminopeptidase: 103145860; aminopeptidase N: anpeplb, 103148651, 103148652, 103149871, 103149872; cytosol aminopeptidase: lap3.
* S-Substituted L-cysteine + Acetyl-CoA => S-Substituted N-acetyl-L-cysteine. Acetyl-CoA + S-Substituted L-cysteine <=> CoA + S-Substituted N-acetyl-L-cysteine (R04950, EC 2.3.1.80). Catalysed by N-acetyltransferase 8: nat8l2 (103134572), 103150063, 103150064, 103150962.
* Glutathione => Glutathione disulfide. Protein dithiol + Glutathione disulfide <=> Protein disulfide + 2 Glutathione (R03915, EC 1.8.4.2). Catalysed by protein-disulfide reductase (glutathione): txndc12.
* Glutathione <=> Cys-Gly + 5-Oxoproline (R11861, EC 4.3.2.7). Catalysed by glutathione-specific gamma-glutamylcyclotransferase: 103136140, chac1 (103144192), chac2 (103145122).
* Glutathione => Glutathione disulfide. 2 Glutathione + ROOH <=> Glutathione disulfide + H2O + ROH (R12578, EC 1.11.1.27). Catalysed by peroxiredoxin 6: prdx6 (103137046), 103140036.
* Spermidine => Spermine. S-Adenosylmethioninamine + Spermidine <=> 5'-Methylthioadenosine + Spermine (R02869, EC 2.5.1.22). Catalysed by spermine synthase: sms (103141419).
* Tryparedoxin => Tryparedoxin disulfide. 2'-Deoxyribonucleoside diphosphate + Tryparedoxin disulfide + H2O <=> Ribonucleoside diphosphate + Tryparedoxin (R08363, EC 1.17.4.1). Catalysed by ribonucleoside-diphosphate reductase subunit M1: 103136300, 103145622; ribonucleoside-diphosphate reductase subunit M2: rrm2b (103135166), rrm2 (103146793).
* Trypanothione => Trypanothione disulfide. 2'-Deoxyribonucleoside diphosphate + Trypanothione disulfide + H2O <=> Ribonucleoside diphosphate + Trypanothione (R08364, EC 1.17.4.1). Catalysed by ribonucleoside-diphosphate reductase subunit M1: 103136300, 103145622; ribonucleoside-diphosphate reductase subunit M2: rrm2b, rrm2.
* NADP+ => NADPH. Isocitrate + NADP+ <=> 2-Oxoglutarate + CO2 + NADPH + H+ (R00267, EC 1.1.1.42). Catalysed by isocitrate dehydrogenase: 103135997, idh2 (103147849), idh1 (103156578).
* NADP+ => NADPH. 6-Phospho-D-gluconate + NADP+ <=> D-Ribulose 5-phosphate + CO2 + NADPH + H+ (R01528, EC 1.1.1.44). Catalysed by 6-phosphogluconate dehydrogenase: pgd (103138912).
* NADP+ => NADPH. beta-D-Glucose 6-phosphate + NADP+ <=> D-Glucono-1,5-lactone 6-phosphate + NADPH + H+ (R02736, EC 1.1.1.363, 1.1.1.49). Catalysed by glucose-6-phosphate 1-dehydrogenase: 103141164, 103141207, 103147817.
* L-Ornithine => Putrescine. L-Ornithine <=> Putrescine + CO2 (R00670, EC 4.1.1.17). Catalysed by ornithine decarboxylase: odc1 (103154075).
* Putrescine => Spermidine. S-Adenosylmethioninamine + Putrescine <=> 5'-Methylthioadenosine + Spermidine (R01920, EC 2.5.1.16). Catalysed by spermidine synthase: srm (103138926).
* Cadaverine => Aminopropylcadaverine. S-Adenosylmethioninamine + Cadaverine <=> 5'-Methylthioadenosine + Aminopropylcadaverine (R08359, EC 2.5.1.16). Catalysed by spermidine synthase: srm.

Name of this pathway: Glutathione metabolism - Poecilia formosa (Amazon molly)
KEGG pathway pfor00480
Class: Metabolism > Metabolism of other amino acids

[Modules complete in this genome]
* Glutathione biosynthesis, glutamate => glutathione (M00118)
